Other glycan degradation - Serratia sp. AS12
KEGG pathway srs00511
Organism: Serratia sp. AS12 (Prokaryotes > Bacteria > Enterobacteria > Serratia)
Projected from a reference pathway through KEGG orthologs, so not all of it need apply to this organism.
Class: Metabolism > Glycan biosynthesis and metabolism

[Genes]
- SerAS12_3260: Beta-galactosidase [K01190; EC 3.2.1.23]
- SerAS12_0479: Beta-N-acetylhexosaminidase [K12373; EC 3.2.1.52]
- SerAS12_1204: Beta-N-acetylhexosaminidase [K12373; EC 3.2.1.52]
- SerAS12_2178: Glucosylceramidase [K01201; EC 3.2.1.45]
